FMN biosynthesis in Syntrophotalea acetylenica

Class: Cofactor biosynthesis. Proteins placed by automatic annotation (unreviewed entries).

Sub-pathway: FMN from riboflavin (ATP route)
Step 1 of 1: riboflavin kinase (EC 2.7.1.26); FAD synthase (EC 2.7.7.2). Genes: A7E75_10460 (A0A1L3GHQ1)
  riboflavin + ATP = FMN + ADP + H(+) [RHEA:14357]
  FMN + ATP + H(+) = FAD + diphosphate [RHEA:17237]
